Organism: Brachypodium distachyon
Source: MapMan bin assignment (PLAZA 5.0)

Synthase (2):
- LOC100826194 (probable CDP-diacylglycerol--inositol 3-phosphatidyltransferase 2)
- LOC100832116 (probable CDP-diacylglycerol--inositol 3-phosphatidyltransferase 2)

Acyltransferase (1):
LOC100840298

Synthase (2):
LOC100839116, LOC100842175

Kinase activities (28):
LOC100837336, Bradi1g11530, LOC100834366, LOC100842509, LOC100828766, LOC100842385, LOC100826575, LOC100824122, LOC100830370, LOC100824299, LOC100827052, LOC100828473, LOC100839356, LOC100825755, LOC100838597, LOC100823539, LOC100846412, LOC100835073, Bradi4g26530, LOC100832757, LOC100844095, LOC100836814, LOC100844458, LOC100832157, LOC100821019,
LOC100834445, LOC100822923, LOC100840550

Kinase activities (9):
LOC100821360, LOC100821944, LOC100824610, LOC100824952, LOC100830891, LOC100837016, LOC100838319, LOC100839314, LOC100842336

MapMan bin: Multi-process regulation > phosphatidylinositol and inositol phosphate system > biosynthesis
Identifier: 27.5.1
Parent bin: Multi-process regulation > phosphatidylinositol and inositol phosphate system
Child terms with annotated genes: Multi-process regulation > phosphatidylinositol and inositol phosphate system > biosynthesis > phosphatidylinositol synthase (PIS) (2); Multi-process regulation > phosphatidylinositol and inositol phosphate system > biosynthesis > lyso-phosphatidylinositol acyltransferase (LPIAT) (1); Multi-process regulation > phosphatidylinositol and inositol phosphate system > biosynthesis > myo-inositol-1-phosphate synthase (MIPS) (2); Multi-process regulation > phosphatidylinositol and inositol phosphate system > biosynthesis > phosphatidylinositol kinase activities (28); Multi-process regulation > phosphatidylinositol and inositol phosphate system > biosynthesis > inositol phosphate kinase activities (9)
